L-valine biosynthesis in Ignisphaera aggregans DSM 17230

Class: Amino-acid biosynthesis. Proteins placed by automatic annotation (unreviewed entries).

Sub-pathway: L-valine from pyruvate
Step 1 of 4: acetolactate synthase (EC 2.2.1.6). Genes: Igag_1563 (E0SRB1)
  2 pyruvate + H(+) = (2S)-2-acetolactate + CO2 [RHEA:25249]
Step 3 of 4: dihydroxy-acid dehydratase (EC 4.2.1.9). Genes: ilvD (Igag_1559, E0SRA7)
  (2R)-2,3-dihydroxy-3-methylbutanoate = 3-methyl-2-oxobutanoate + H2O [RHEA:24809]
  (2R,3R)-2,3-dihydroxy-3-methylpentanoate = (S)-3-methyl-2-oxopentanoate + H2O [RHEA:27694]
Step 4 of 4: branched-chain-amino-acid transaminase (EC 2.6.1.42). Genes: ilvE (Igag_1080, E0SNU7)
  L-isoleucine + 2-oxoglutarate = (S)-3-methyl-2-oxopentanoate + L-glutamate [RHEA:24801]
  L-leucine + 2-oxoglutarate = 4-methyl-2-oxopentanoate + L-glutamate [RHEA:18321]
  L-valine + 2-oxoglutarate = 3-methyl-2-oxobutanoate + L-glutamate [RHEA:24813]
